Isopentenyl diphosphate biosynthesis via DXP pathway in Eimeria mitis

Class: Isoprenoid biosynthesis. Proteins placed by automatic annotation (unreviewed entries).

Sub-pathway: isopentenyl diphosphate from 1-deoxy-D-xylulose 5-phosphate
Step 4 of 6: 2-C-methyl-D-erythritol 2,4-cyclodiphosphate synthase (EC 4.6.1.12). Genes: EMH_0001850 (U6JX43), EMH_0082890 (U6KDD6)
  4-CDP-2-C-methyl-D-erythritol 2-phosphate = 2-C-methyl-D-erythritol 2,4-cyclic diphosphate + CMP [RHEA:23864]
